L-cysteine biosynthesis in Rubrivivax gelatinosus IL144

Class: Amino-acid biosynthesis. Proteins placed by automatic annotation (unreviewed entries).

Sub-pathway: L-cysteine from L-serine
Step 2 of 2: cysteine synthase (EC 2.5.1.47). Genes: cysK (RGE_09410, I0HMP5), cysK (RGE_20100, I0HQR4), cysM (RGE_34010, I0HUQ3)
  O-acetyl-L-serine + hydrogen sulfide = L-cysteine + acetate [RHEA:14829]
